linear furanocoumarin biosynthesis

Organism: Helianthus annuus
Source: SunflowerCyc enzyme list, placed on PMN pathways by enzyme name (computationally predicted pathway/genome database)

Reaction steps:
1. umbelliferone + prenyl diphosphate => demethylsuberosin + diphosphate (EC 2.5.1.-; RXN-8382)
   no enzyme is linked to this step in the database
   follows step 5
2. demethylsuberosin + dioxygen + NADPH => (+)-marmesin + NADP+ + H2O (EC 1.14.14.66; RXN-8383)
   no enzyme is linked to this step in the database
3. (+)-marmesin + NADPH + dioxygen => psoralen + NADP+ + acetone + H2O (EC 1.14.14.141; RXN-8386)
   enzyme: psoralen synthase, encoded by HanXRQChr16g0504851, HanXRQChr04g0101261, HanXRQChr07g0199701, HanXRQChr04g0101881, HanXRQChr04g0101901, HanXRQChr04g0100911, HanXRQChr04g0101921, HanXRQChr04g0100081, HanXRQChr04g0100121, HanXRQChr04g0100101, HanXRQChr04g0101811, HanXRQChr09g0272621, HanXRQChr05g0154221, HanXRQChr05g0154231, HanXRQChr05g0154021, HanXRQChr05g0152271, HanXRQChr05g0154101, HanXRQChr05g0153571, HanXRQChr05g0147991, HanXRQChr05g0154051, HanXRQChr05g0156181, HanXRQChr05g0145551, HanXRQChr05g0153581, HanXRQChr13g0397561, HanXRQChr13g0397551, HanXRQChr14g0460461, HanXRQChr14g0437471, HanXRQChr14g0460441, HanXRQChr01g0018431, HanXRQChr02g0035481, HanXRQChr02g0035491, HanXRQChr02g0035401, HanXRQChr02g0032891, HanXRQChr02g0035461, HanXRQChr02g0036431, HanXRQChr02g0036781, HanXRQChr02g0032911, HanXRQChr02g0035441, HanXRQChr02g0035501, HanXRQChr02g0035451, HanXRQChr02g0035511, HanXRQChr11g0326481, HanXRQChr08g0235301, HanXRQChr08g0235281, HanXRQChr08g0235351, HanXRQChr08g0208061, HanXRQChr08g0231441
4. psoralen + NADPH + H2O => bergaptol + NADP+ (RXN-8387)
   no enzyme is linked to this step in the database
5. bergaptol + S-adenosyl-L-methionine => bergapten + S-adenosyl-L-homocysteine (EC 2.1.1.69; 2.1.1.69-RXN)
   no enzyme is linked to this step in the database

Genes (47): HanXRQChr16g0504851, HanXRQChr04g0101261, HanXRQChr07g0199701, HanXRQChr04g0101881, HanXRQChr04g0101901, HanXRQChr04g0100911, HanXRQChr04g0101921, HanXRQChr04g0100081, HanXRQChr04g0100121, HanXRQChr04g0100101, HanXRQChr04g0101811, HanXRQChr09g0272621, HanXRQChr05g0154221, HanXRQChr05g0154231, HanXRQChr05g0154021, HanXRQChr05g0152271, HanXRQChr05g0154101, HanXRQChr05g0153571, HanXRQChr05g0147991, HanXRQChr05g0154051, HanXRQChr05g0156181, HanXRQChr05g0145551, HanXRQChr05g0153581, HanXRQChr13g0397561, HanXRQChr13g0397551, HanXRQChr14g0460461, HanXRQChr14g0437471, HanXRQChr14g0460441, HanXRQChr01g0018431, HanXRQChr02g0035481, HanXRQChr02g0035491, HanXRQChr02g0035401, HanXRQChr02g0032891, HanXRQChr02g0035461, HanXRQChr02g0036431, HanXRQChr02g0036781, HanXRQChr02g0032911, HanXRQChr02g0035441, HanXRQChr02g0035501, HanXRQChr02g0035451, HanXRQChr02g0035511, HanXRQChr11g0326481, HanXRQChr08g0235301, HanXRQChr08g0235281, HanXRQChr08g0235351, HanXRQChr08g0208061, HanXRQChr08g0231441

Identifier: PWY-5365
Pathway class: Coumarins Biosynthesis
Expected taxonomic range: Magnoliophyta
Evidence in the reference record: computational

Summary (from the reference record of this pathway):
Linear furanocoumarin biosynthesis is stimulated by fungal elicitors [PMID 6682038, 8062387] and stresses, such as wounding or acid fog, and serve to reinforce the cell wall. Biosynthesis of bergapten is the last fully elucidated step in this biosynthetic pathway. Further hydoxylated and methyl ester forms are known to be produced through a series of as yet unidentified reactions.
